Lipid metabolism > lipid degradation > phospholipase activities > phospholipase C activities
Tarenaya hassleriana, MapMan bin assignment (PLAZA 5.0)

Identifier: 5.7.2.3
Parent bin: Lipid metabolism > lipid degradation > phospholipase activities
Child terms with annotated genes: Lipid metabolism > lipid degradation > phospholipase activities > phospholipase C activities > phospholipase C (nPLC) (5)

Lipid metabolism > lipid degradation > phospholipase activities > phospholipase C activities > phospholipase C (nPLC) (5):
- THA.LOC104827241
- THA.LOC104826453
- THA.LOC104798943
- THA.LOC104802897
- THA.LOC104800734
